glutathione degradation

Organism: Zea mays NC350
Source: MaizeGDB_E2P2_NC350 E2P2 pathway table (computationally predicted pathway/genome database)

Identifier: PWYQT-4432
Pathway class: Cofactor, Carrier, and Vitamin Degradation
Linked pathways: glutathione -> glutathione biosynthesis
Evidence in the reference record: computational, experimental
References: PMID 12620619, 11169096, 11672438

Summary (from the reference record of this pathway):
General background: The tripeptide thiol glutathione (GSH; L-γ-glutamyl-L-cysteinylglycine) is ubiquitous in the vast majority of organisms. It is considered the most abundant low-molecular weight plant thiol reaching concentrations up to 2-3 mM in the cytoplasm [PMID 11489184]. In plants glutathione is linked to many processes, particularly to such involved in protection against a variety of environmental stresses [PMID 15308753]. While the glutathione biosynthesis is well investigated the degradation of glutathione and its physiological role in plants remains less well understood. However, the homeostasis of glutathione appears to be crucial for many pathways including those involved in cellular defense and sulfur metabolism [PMID 11997376]. In contrary to the biosynthesis of glutathione that takes place in the cytoplasma [PMID 15610346] the degradation of glutathione has been shown to occur in the apoplastic space [PMID 17316175] and/or the vacuole [PMID 17316176] indicating a rescue mechanism of valuable compounds. Therefore the degradation of glutathione has been proposed as a mean to provide for the γ-glutamyl cycle, hence forming γ-glutamyl amino acids that can be recycled and transferred back into the cell. The ability of γ-glutamyltransferases (GGT's) to transfer the γ-glutamyl group of glutathione to a diversity of acceptors [PMID 2868390] provides the metabolic tool to both degrade glutathione and form a variety of γ-glutamyl amino acid and cysteinylglycine. It has been proposed that GGT's may contribute to xenobiotics metabolism by processing the sequestration and further metabolism of glutathione conjugates [PMID 17316176] similar to the detoxifying role of GHS S-transferases forming less reactive or storage conjugates [PMID 16665956] [PMID 15012285]. About the pathway: The degradation of glutathione in this pathway is carried out by two enzymes, the γ-glutamyltransferase (syn. γ-glutamyl transpeptidase) and an extracellular dipeptidase that has not yet been characterized in Arabidopsis. As a result the amino acids L-glutamate, L-cystein and glycine are released from glutathione. The first and key-enzymatic step is the cleavage of the γ-peptide bond between glutamate and cysteine within the glutathione molecule. The only enzyme known to catalyze this step, i.e. γ-glutamyltransferase has been identified in Arabidopsis thaliana as a small gene family of four members (GGT1 - 4). While GGT1 - 3 have been shown to exhibit γ-glutamyltransferase activity the fourth member (GGT4, At1g69820) is considered a pseudogene [PMID 17316175]. The three GGT's identified in Arabidopsis are specifically expressed in different tissues indicating a non-redundant role of glutathione degradation within the plants. The apoplastic GGT1 is mostly active in vascular tissues such as phloem and does not overlap with the second apoplastic GGT2 that is limited to developing siliques [PMID 17316175]. The remaining GGT3 has been shown to be active in the central vacuole, thus covering a different part of the cell for glutathione degradation [PMID 17316176]. For all three GGT's (beside the degradation of glutathione) various involvements in cell processes have been proposed such as mitigating oxidative stress by metabolizing oxidized glutathione (GSSG) (GGT1), γ-glutamyl cycle and the formation of γ-glutamyl amino acids (GGT2) and contribution to xenobiotics metabolism (GGT3) but overall the physiological function of the GGT enzymes in plants remains largely unknown.

Reactions in order:
1. glutathione + H2O => L-cysteinylglycine + L-glutamate (EC 2.3.2.2; RXNQT-4143)
   enzyme: gamma-glutamyltransferase, encoded by Zm00036ab083400, Zm00036ab121260, Zm00036ab307610, Zm00036ab346460

Genes (4): Zm00036ab083400, Zm00036ab121260, Zm00036ab307610, Zm00036ab346460
